Glutamine biosynthesis in Hyphococcus flavus MCCC 1K03223

Genome GCF_028748065.1 (Alphaproteobacteria); 6 of 6 orthologous groups present.

- GdhA, Glutamate dehydrogenase (COG0334; EC 1.4.1.2;EC 1.4.1.4): PUV54_RS13270 (WP_274492746.1, 357 aa), PUV54_RS15245 (WP_274493166.1, 473 aa)
  L-glutamate + NAD(+) + H2O = 2-oxoglutarate + NH4(+) + NADH + H(+); L-glutamate + NADP(+) + H2O = 2-oxoglutarate + NH4(+) + NADPH + H(+)
- GlnA, Glutamine synthetase (COG0174; EC 6.3.1.2): PUV54_RS10690 (WP_274492226.1, 468 aa)
  L-glutamate + NH4(+) + ATP = L-glutamine + ADP + phosphate + H(+)
- GltB1, Glutamate synthase domain 1 (COG0067; EC 1.4.1.13): PUV54_RS12855 (WP_274492666.1, 1504 aa)
  2 L-glutamate + NADP(+) = L-glutamine + 2-oxoglutarate + NADPH + H(+)
- GltB2, Glutamate synthase domain 2 (COG0069; EC 1.4.1.13): PUV54_RS03730 (WP_274494221.1, 507 aa), PUV54_RS12855 (WP_274492666.1, 1504 aa)
  2 L-glutamate + NADP(+) = L-glutamine + 2-oxoglutarate + NADPH + H(+)
- GltB3, Glutamate synthase domain 3 (COG0070; EC 1.4.1.13): PUV54_RS12855 (WP_274492666.1, 1504 aa)
  2 L-glutamate + NADP(+) = L-glutamine + 2-oxoglutarate + NADPH + H(+)
- GltD, NADPH-dependent glutamate synthase small chain (COG0493; EC 1.4.1.13): PUV54_RS12850 (WP_274492665.1, 476 aa)
  2 L-glutamate + NADP(+) = L-glutamine + 2-oxoglutarate + NADPH + H(+)
